L-serine biosynthesis in Perca flavescens

Class: Amino-acid biosynthesis. Proteins placed by automatic annotation (unreviewed entries).

Sub-pathway: L-serine from 3-phospho-D-glycerate
Step 1 of 3: phosphoglycerate dehydrogenase (EC 1.1.1.95). Genes: EPR50_G00118310 (A0A484CVH3)
  (2R)-3-phosphoglycerate + NAD(+) = 3-phosphooxypyruvate + NADH + H(+) [RHEA:12641]
Step 2 of 3: phosphoserine transaminase (EC 2.6.1.52). Genes: EPR50_G00053360 (A0A484DEC6)
  O-phospho-L-serine + 2-oxoglutarate = 3-phosphooxypyruvate + L-glutamate [RHEA:14329]
  4-(phosphooxy)-L-threonine + 2-oxoglutarate = (R)-3-hydroxy-2-oxo-4-phosphooxybutanoate + L-glutamate [RHEA:16573]
